Homologous recombination - Candidatus Kinetoplastidibacterium galati
KEGG pathway kga03440
Organism: Candidatus Kinetoplastidibacterium galati (Prokaryotes > Bacteria > Betaproteobacteria > Kinetoplastidibacterium)
Genes are placed on KEGG's reference pathway by orthology. The organism may not use every step.
Class: Genetic Information Processing > Replication and repair

Homologous recombination (HR) is essential for the accurate repair of DNA double-strand breaks (DSBs), potentially lethal lesions. HR takes place in the late S-G2 phase of the cell cycle and involves the generation of a single-stranded region of DNA, followed by strand invasion, formation of a Holliday junction, DNA synthesis using the intact strand as a template, branch migration and resolution. It is investigated that RecA/Rad51 family proteins play a central role. The breast cancer susceptibility protein Brca2 and the RecQ helicase BLM (Bloom syndrome mutated) are tumor suppressors that maintain genome integrity, at least in part, through HR.

## Genes
- ST1E_0890: polyribonucleotide nucleotidyltransferase [K00962; EC 2.7.7.8]
- ST1E_0935: crossover junction endodeoxyribonuclease RuvC [K01159; EC 3.1.21.10]
- ST1E_0700: replicative DNA helicase [K02314; EC 5.6.2.3]
- ST1E_0714: DNA primase [K02316; EC 2.7.7.101]
- ST1E_0746: DNA polymerase I [K02335; EC 2.7.7.7]
- ST1E_0470: DNA polymerase III subunit alpha [K02337; EC 2.7.7.7]
- ST1E_0225: DNA polymerase III subunit beta [K02338; EC 2.7.7.7]
- ST1E_0811: DNA polymerase III subunit chi [K02339; EC 2.7.7.7]
- ST1E_0445: DNA polymerase III subunit delta [K02340; EC 2.7.7.7]
- ST1E_0659: DNA polymerase III subunit delta' [K02341; EC 2.7.7.7]
- ST1E_0018: DNA polymerase III subunit epsilon [K02342; EC 2.7.7.7]
- ST1E_0403: DNA polymerase III subunit gamma/tau [K02343; EC 2.7.7.7]
- ST1E_0703: primosomal replication protein N [K02686]
- ST1E_0149: single-strand DNA-binding protein [K03111]
- ST1E_0229: DNA topoisomerase III [K03169; EC 5.6.2.1]
- ST1E_0936: holliday junction DNA helicase RuvA [K03550]
- ST1E_0938: holliday junction DNA helicase RuvB [K03551; EC 5.6.2.4]
- ST1E_0487: recombination protein RecA [K03553]
- ST1E_0489: regulatory protein [K03565]
- ST1E_0815: DNA repair protein RecO (recombination protein O) [K03584]
- ST1E_0914: DNA repair protein RecN (Recombination protein N) [K03631]
- ST1E_0669: ATP-dependent DNA helicase RecG [K03655; EC 5.6.2.4]
- ST1E_0520: ATP-dependent DNA helicase UvrD/PcrA/SRS2 [K03657; EC 5.6.2.4]
- ST1E_0300: primosomal protein N' (replication factor Y) (superfamily II helicase) [K04066; EC 5.6.2.4]
- ST1E_0405: recombination protein RecR [K06187]
- ST1E_0612: single-stranded-DNA-specific exonuclease [K07462; EC 3.1.-.-]
